Fatty acid biosynthesis in Legionella donaldsonii

Class: Lipid metabolism. Proteins placed by automatic annotation (unreviewed entries).

Member: enoyl-[acyl-carrier-protein] reductase (NADH) (EC 1.3.1.9). Genes: fabI_1 (NCTC13292_02263, A0A378J756), fabI_2 (NCTC13292_02826, A0A378JC47)
  a 2,3-saturated acyl-[ACP] + NAD(+) = a (2E)-enoyl-[ACP] + NADH + H(+) [RHEA:10240]
Member: beta-ketoacyl-[acyl-carrier-protein] synthase III (EC 2.3.1.180). Genes: fabH_1 (NCTC13292_01612, A0A378J672)
  malonyl-[ACP] + acetyl-CoA + H(+) = 3-oxobutanoyl-[ACP] + CO2 + CoA [RHEA:12080]
Member: 3-oxoacyl-[acyl-carrier-protein] reductase (EC 1.1.1.100). Genes: fabG_3 (NCTC13292_01614, A0A378J4F0)
  a (3R)-hydroxyacyl-[ACP] + NADP(+) = a 3-oxoacyl-[ACP] + NADPH + H(+) [RHEA:17397]
Member: beta-ketoacyl-[acyl-carrier-protein] synthase I (EC 2.3.1.41); beta-ketoacyl-[acyl-carrier-protein] synthase II (EC 2.3.1.179). Genes: fabB_1 (NCTC13292_01616, A0A378J4T8)
  a fatty acyl-[ACP] + malonyl-[ACP] + H(+) = a 3-oxoacyl-[ACP] + holo-[ACP] + CO2 [RHEA:22836]
  (9Z)-hexadecenoyl-[ACP] + malonyl-[ACP] + H(+) = 3-oxo-(11Z)-octadecenoyl-[ACP] + holo-[ACP] + CO2 [RHEA:55040]
Other members. Genes: fabF (NCTC13292_00385, A0A378IZQ9), acp (NCTC13292_01615, A0A378J6H1), accB (NCTC13292_02448, A0A378J7Y0)
